MapMan bin: Photosynthesis > photophosphorylation > photosystem II > photosynthetic acclimation > regulatory phosphorylation > protein kinase (STN8)
Species: Brachypodium distachyon
Database: MapMan bin assignment (PLAZA 5.0)
Identifier: 1.1.1.5.1.2
Parent bin: Photosynthesis > photophosphorylation > photosystem II > photosynthetic acclimation > regulatory phosphorylation

Genes assigned to this bin (1):
- LOC100839499 (serine/threonine-protein kinase STN8, chloroplastic)
